Protein biosynthesis > translation initiation > eIF2A-eIF5B initiator tRNA carrier complex > Met-tRNA positioning component eIF5B
Arabidopsis thaliana, MapMan bin assignment (PLAZA 5.0)

Identifier: 17.4.3.2
Parent bin: Protein biosynthesis > translation initiation > eIF2A-eIF5B initiator tRNA carrier complex

Genes assigned to this bin (4):
AT1G21160 AT1G76810 AT1G76720 AT2G27700
